MapMan bin: Cell cycle organisation > mitosis and meiosis > metaphase to anaphase transition > Anaphase-Promoting Complex/Cyclosome (APC/C)-dependent ubiquitination > APC/C E3 ubiquitin protein ligase complex > platform subcomplex > component APC5
Species: Brassica rapa
Database: MapMan bin assignment (PLAZA 5.0)
Identifier: 13.3.3.1.1.1.3
Parent bin: Cell cycle organisation > mitosis and meiosis > metaphase to anaphase transition > Anaphase-Promoting Complex/Cyclosome (APC/C)-dependent ubiquitination > APC/C E3 ubiquitin protein ligase complex > platform subcomplex

Genes assigned to this bin (2):
- BraA10t42789Z
- BraA09t42026Z
